L-arginine degradation via ADI pathway in Micromonospora endolithica

Class: Amino-acid degradation. Proteins placed by automatic annotation (unreviewed entries).

Sub-pathway: carbamoyl phosphate from L-arginine
Step 1 of 2: arginine deiminase (EC 3.5.3.6). Genes: arcA (D7223_15170, A0A3A9ZD03)
  L-arginine + H2O = L-citrulline + NH4(+) [RHEA:19597]
